A KEGG organism pathway
Organism: Haloterrigena turkmenica (Prokaryotes > Archaea > Methanobacteriota > Haloterrigena)
The steps and any description are KEGG's general ones. This genome's genes are matched to them by orthology.

Reaction sequence 1:
Step 1: Oxaloacetate => Phosphoenolpyruvate. ATP + Oxaloacetate <=> ADP + Phosphoenolpyruvate + CO2 (R00341, EC 4.1.1.49). Catalysed by phosphoenolpyruvate carboxykinase (ATP): Htur_1510, Htur_4871.
Step 2: Phosphoenolpyruvate <=> 2-Phospho-D-glycerate. 2-Phospho-D-glycerate <=> Phosphoenolpyruvate + H2O (R00658, EC 4.2.1.11). Catalysed by enolase 1/2/3: Htur_2545.
Step 3: 2-Phospho-D-glycerate <=> 3-Phospho-D-glycerate (R01518, EC 5.4.2.12). Catalysed by 2,3-bisphosphoglycerate-independent phosphoglycerate mutase: Htur_0622.
Step 4: 3-Phospho-D-glycerate <=> 3-Phospho-D-glyceroyl phosphate. ATP + 3-Phospho-D-glycerate <=> ADP + 3-Phospho-D-glyceroyl phosphate (R01512, EC 2.7.2.3). Catalysed by phosphoglycerate kinase: Htur_1600.
Step 5: 3-Phospho-D-glyceroyl phosphate <=> D-Glyceraldehyde 3-phosphate. D-Glyceraldehyde 3-phosphate + Orthophosphate + NAD+ <=> 3-Phospho-D-glyceroyl phosphate + NADH + H+ (R01061, EC 1.2.1.59). Catalysed by glyceraldehyde-3-phosphate dehydrogenase (NAD(P)+) (phosphorylating): Htur_0284. Alternatively: D-Glyceraldehyde 3-phosphate + Orthophosphate + NADP+ <=> 3-Phospho-D-glyceroyl phosphate + NADPH + H+ (R01063, EC 1.2.1.59). Catalysed by glyceraldehyde-3-phosphate dehydrogenase (NAD(P)+) (phosphorylating): Htur_0284.
Step 6: D-Glyceraldehyde 3-phosphate <=> Glycerone phosphate (R01015, EC 5.3.1.1). Catalysed by triosephosphate isomerase (TIM): Htur_1904.
Step 7: Glycerone phosphate + D-Glyceraldehyde 3-phosphate <=> D-Fructose 1,6-bisphosphate. D-Fructose 1,6-bisphosphate <=> Glycerone phosphate + D-Glyceraldehyde 3-phosphate (R01068, EC 4.1.2.13). Catalysed by fructose-bisphosphate aldolase, class I: Htur_1166; fructose-bisphosphate aldolase / 2-amino-3,7-dideoxy-D-threo-hept-6-ulosonate synthase: Htur_0853.
Step 8: D-Fructose 1,6-bisphosphate => D-Fructose 6-phosphate. D-Fructose 1,6-bisphosphate + H2O <=> D-Fructose 6-phosphate + Orthophosphate (R00762, EC 3.1.3.11). Catalysed by fructose-1,6-bisphosphatase I: Htur_1165.

Reaction sequence 2:
Step 1: Pyruvate + Thiamin diphosphate => 2-(alpha-Hydroxyethyl)thiamine diphosphate. Pyruvate + Thiamin diphosphate <=> 2-(alpha-Hydroxyethyl)thiamine diphosphate + CO2 (R00014, EC 1.2.4.1). Catalysed by pyruvate dehydrogenase E1 component subunit alpha: Htur_3008, Htur_3597; pyruvate dehydrogenase E1 component subunit beta: Htur_3596.
Step 2: 2-(alpha-Hydroxyethyl)thiamine diphosphate + Enzyme N6-(lipoyl)lysine <=> [Dihydrolipoyllysine-residue acetyltransferase] S-acetyldihydrolipoyllysine + Thiamin diphosphate (R03270, EC 1.2.4.1). Catalysed by pyruvate dehydrogenase E1 component subunit alpha: Htur_3008, Htur_3597; pyruvate dehydrogenase E1 component subunit beta: Htur_3596.
Step 3: [Dihydrolipoyllysine-residue acetyltransferase] S-acetyldihydrolipoyllysine <=> Acetyl-CoA + Enzyme N6-(dihydrolipoyl)lysine. Acetyl-CoA + Enzyme N6-(dihydrolipoyl)lysine <=> CoA + [Dihydrolipoyllysine-residue acetyltransferase] S-acetyldihydrolipoyllysine (R02569, EC 2.3.1.12). Catalysed by pyruvate dehydrogenase E2 component (dihydrolipoyllysine-residue acetyltransferase): Htur_3595.
  Alternative to steps 1-3: Pyruvate => Acetyl-CoA. Pyruvate + CoA + NAD+ <=> Acetyl-CoA + CO2 + NADH + H+ (R00209, EC 1.2.1.104). Catalysed by pyruvate dehydrogenase E1 component subunit alpha: Htur_3008, Htur_3597; pyruvate dehydrogenase E1 component subunit beta: Htur_3596; dihydrolipoyl dehydrogenase: Htur_3594, Htur_4147; pyruvate dehydrogenase E2 component (dihydrolipoyllysine-residue acetyltransferase): Htur_3595. Alternatively: 2 Reduced ferredoxin + Acetyl-CoA + CO2 + 2 H+ <=> 2 Oxidized ferredoxin + Pyruvate + CoA (R01196, EC 1.2.7.1, 1.2.7.11). Catalysed by pyruvate ferredoxin oxidoreductase alpha subunit: Htur_1442; pyruvate ferredoxin oxidoreductase beta subunit: Htur_1443; 2-oxoglutarate/2-oxoacid ferredoxin oxidoreductase subunit alpha: Htur_1986; 2-oxoglutarate/2-oxoacid ferredoxin oxidoreductase subunit beta: Htur_1985.
Step 4: Enzyme N6-(dihydrolipoyl)lysine <=> Enzyme N6-(lipoyl)lysine. Enzyme N6-(dihydrolipoyl)lysine + NAD+ <=> Enzyme N6-(lipoyl)lysine + NADH + H+ (R07618, EC 1.8.1.4). Catalysed by dihydrolipoyl dehydrogenase: Htur_3594, Htur_4147.

Reaction sequence 3 (genes listed for only part of it):
Step 1: alpha-D-Glucose => alpha-D-Glucose 6-phosphate. ATP + alpha-D-Glucose <=> ADP + alpha-D-Glucose 6-phosphate (R01786, EC 2.7.1.2). Catalysed by glucokinase: Htur_3069.
Step 2: alpha-D-Glucose 6-phosphate <=> D-Fructose 6-phosphate (R13199, EC 5.3.1.9). Catalysed by glucose-6-phosphate isomerase: Htur_0751.
Step 3: D-Fructose 6-phosphate => D-Fructose 1,6-bisphosphate. Reaction R00756 or R05805. No gene is listed for this step.
Step 4: D-Fructose 1,6-bisphosphate <=> Glycerone phosphate + D-Glyceraldehyde 3-phosphate. Reaction R01068 (Htur_1166, Htur_0853), as in step 7 of reaction sequence 1.
Step 5: Glycerone phosphate <=> D-Glyceraldehyde 3-phosphate. Reaction R01015 (Htur_1904), as in step 6 of reaction sequence 1.
Step 6: D-Glyceraldehyde 3-phosphate <=> 3-Phospho-D-glyceroyl phosphate. Reaction R01061 (Htur_0284), as in step 5 of reaction sequence 1. Alternatively: Reaction R01063 (Htur_0284), as in step 5 of reaction sequence 1.
Step 7: 3-Phospho-D-glyceroyl phosphate <=> 3-Phospho-D-glycerate. Reaction R01512 (Htur_1600), as in step 4 of reaction sequence 1.
Step 8: 3-Phospho-D-glycerate <=> 2-Phospho-D-glycerate. Reaction R01518 (Htur_0622), as in step 3 of reaction sequence 1.
Step 9: 2-Phospho-D-glycerate <=> Phosphoenolpyruvate. Reaction R00658 (Htur_2545), as in step 2 of reaction sequence 1.
Step 10: Phosphoenolpyruvate => Pyruvate. ATP + Pyruvate <=> ADP + Phosphoenolpyruvate (R00200, EC 2.7.1.40). Catalysed by pyruvate kinase: Htur_0844.

Further reactions:
  beta-D-Glucose => beta-D-Glucose 6-phosphate. ATP + beta-D-Glucose <=> ADP + beta-D-Glucose 6-phosphate (R01600, EC 2.7.1.2). Catalysed by glucokinase: Htur_3069.
  alpha-D-Glucose 6-phosphate <=> beta-D-Glucose 6-phosphate (R02739, EC 5.3.1.9). Catalysed by glucose-6-phosphate isomerase: Htur_0751.
  alpha-D-Glucose 6-phosphate <=> beta-D-Fructose 6-phosphate (R02740, EC 5.3.1.9). Catalysed by glucose-6-phosphate isomerase: Htur_0751.
  D-Glyceraldehyde 3-phosphate => 3-Phospho-D-glycerate. D-Glyceraldehyde 3-phosphate + NADP+ + H2O <=> 3-Phospho-D-glycerate + NADPH + H+ (R01058, EC 1.2.1.90). Catalysed by glyceraldehyde-3-phosphate dehydrogenase [NAD(P)+]: Htur_1629.
  D-Glyceraldehyde 3-phosphate => 3-Phospho-D-glycerate. D-Glyceraldehyde 3-phosphate + NAD+ + H2O <=> 3-Phospho-D-glycerate + NADH + H+ (R10860, EC 1.2.1.90). Catalysed by glyceraldehyde-3-phosphate dehydrogenase [NAD(P)+]: Htur_1629.
  Pyruvate <=> Phosphoenolpyruvate. ATP + Pyruvate + H2O <=> AMP + Phosphoenolpyruvate + Orthophosphate (R00199, EC 2.7.9.2). Catalysed by pyruvate, water dikinase: Htur_0801, Htur_4720, Htur_4402.
  Acetyl-CoA => Acetate. ATP + Acetate + CoA <=> ADP + Acetyl-CoA + Orthophosphate (R00229, EC 6.2.1.13). Catalysed by acetate---CoA ligase (ADP-forming): Htur_1637.
  Acetate => Acetyl-CoA. ATP + Acetate + CoA <=> AMP + Diphosphate + Acetyl-CoA (R00235, EC 6.2.1.1). Catalysed by acetyl-CoA synthetase: Htur_4369, Htur_1946, Htur_0976, Htur_1099, Htur_0011, Htur_1328, Htur_0978.
  Acetaldehyde <=> Acetate. Acetaldehyde + NAD+ + H2O <=> Acetate + NADH + H+ (R00710, EC 1.2.1.3). Catalysed by aldehyde dehydrogenase (NAD+): Htur_0498, Htur_4012, Htur_0525, Htur_1200, Htur_4196, Htur_4061, Htur_4733, Htur_4763, Htur_3822, Htur_0356.
  Ethanol <=> Acetaldehyde. Ethanol + NAD+ <=> Acetaldehyde + NADH + H+ (R00754, EC 1.1.1.1). Catalysed by alcohol dehydrogenase: Htur_2867, Htur_2363, Htur_0196; alcohol dehydrogenase, propanol-preferring: Htur_3740.
  D-Glucose 1-phosphate <=> alpha-D-Glucose 6-phosphate (R00959, EC 5.4.2.2). Catalysed by phosphomannomutase / phosphoglucomutase: Htur_0084.
  Ethanol <=> Acetaldehyde. Ethanol + 2 Ferricytochrome c <=> 2 Ferrocytochrome c + Acetaldehyde + 2 H+ (R05198, EC 1.1.2.8). Catalysed by alcohol dehydrogenase (cytochrome c): Htur_0673.

Name of this pathway: Glycolysis / Gluconeogenesis - Haloterrigena turkmenica
KEGG pathway htu00010
Class: Metabolism > Carbohydrate metabolism

Glycolysis is the process of converting glucose into pyruvate and generating small amounts of ATP (energy) and NADH (reducing power). It is a central pathway that produces important precursor metabolites: six-carbon compounds of glucose-6P and fructose-6P and three-carbon compounds of glycerone-P, glyceraldehyde-3P, glycerate-3P, phosphoenolpyruvate, and pyruvate. Acetyl-CoA, another important precursor metabolite, is produced by oxidative decarboxylation of pyruvate. When the enzyme genes of this pathway are examined in completely sequenced genomes, the reaction steps of three-carbon compounds from glycerone-P to pyruvate form a conserved core module, which is found in almost all organisms and which sometimes contains operon structures in bacterial genomes. Gluconeogenesis is a synthesis pathway of glucose from noncarbohydrate precursors. It is essentially a reversal of glycolysis with minor variations of alternative paths.

Modules complete in this genome:
  Glycolysis, core module involving three-carbon compounds (M00002)
  Gluconeogenesis, oxaloacetate => fructose-6P (M00003)
  Pyruvate oxidation, pyruvate => acetyl-CoA (M00307)
